# Coenzyme metabolism > heme homeostasis > heme oxygenase activities > cytosolic heme-binding protein *(HBP2)

Organism: Solanum tuberosum
Source: MapMan bin assignment (Mercator4 v7, UniTato)

Genes assigned to this bin (2):
- Soltu.DM.10G022880
- Soltu.DM.10G022870

Identifier: 7.14.2.4
Parent bin: Coenzyme metabolism > heme homeostasis > heme oxygenase activities
